Organism: Pleionea mediterranea. Proteins placed by automatic annotation (unreviewed entries).

Sub-pathway: L-valine from pyruvate
Step 1 of 4: acetolactate synthase (EC 2.2.1.6). Genes: C8D97_103165 (A0A316FXM2)
  2 pyruvate + H(+) = (2S)-2-acetolactate + CO2 [RHEA:25249]
Step 2 of 4: ketol-acid reductoisomerase (NADP(+)) (EC 1.1.1.86); ketol-acid reductoisomerase [NAD(P)(+)] (EC 1.1.1.383). Genes: ilvC (C8D97_108117, A0A316FJX2)
  (2R)-2,3-dihydroxy-3-methylbutanoate + NADP(+) = (2S)-2-acetolactate + NADPH + H(+) [RHEA:22068]
  (2R,3R)-2,3-dihydroxy-3-methylpentanoate + NADP(+) = (S)-2-ethyl-2-hydroxy-3-oxobutanoate + NADPH + H(+) [RHEA:13493]
Step 3 of 4: dihydroxy-acid dehydratase (EC 4.2.1.9). Genes: ilvD (C8D97_103161, A0A316FWZ4)
  (2R)-2,3-dihydroxy-3-methylbutanoate = 3-methyl-2-oxobutanoate + H2O [RHEA:24809]
  (2R,3R)-2,3-dihydroxy-3-methylpentanoate = (S)-3-methyl-2-oxopentanoate + H2O [RHEA:27694]
Step 4 of 4: branched-chain-amino-acid transaminase (EC 2.6.1.42). Genes: ilvE (C8D97_103162, A0A316FYW5)
  L-leucine + 2-oxoglutarate = 4-methyl-2-oxopentanoate + L-glutamate [RHEA:18321]
  L-valine + 2-oxoglutarate = 3-methyl-2-oxobutanoate + L-glutamate [RHEA:24813]
  L-isoleucine + 2-oxoglutarate = (S)-3-methyl-2-oxopentanoate + L-glutamate [RHEA:24801]

Pathway: L-valine biosynthesis (amino-acid biosynthesis) in Pleionea mediterranea.
